A KEGG organism pathway
Organism: Methylocystis echinoides (Prokaryotes > Bacteria > Alphaproteobacteria > Methylocystis)
Derived from the reference map by orthology, which does not show that the pathway is active here.
Only part of this genome's gene assignments is listed here.

## Reaction sequence 1
(1) Octanoyl-[acp] => [Lipoyl-carrier protein E2]-N6-octanoyl-L-lysine. Octanoyl-[acp] + Lipoyl-carrier protein E2 <=> [Lipoyl-carrier protein E2]-N6-octanoyl-L-lysine + Acyl-carrier protein (R12427, EC 2.3.1.181). Catalysed by lipoyl(octanoyl) transferase: lipB (RVU70_12955).
(2) [Lipoyl-carrier protein E2]-N6-octanoyl-L-lysine => Enzyme N6-(dihydrolipoyl)lysine. [Lipoyl-carrier protein E2]-N6-octanoyl-L-lysine + [Fe-S] cluster scaffold protein carrying a [4Fe-4S]2+ cluster + 2 S-Adenosyl-L-methionine + 2 Reduced [2Fe-2S] ferredoxin + 8 H+ <=> Enzyme N6-(dihydrolipoyl)lysine + [Fe-S] cluster scaffold protein + 2 Hydrogen sulfide + 4 Fe2+ + 2 L-Methionine + 2 5'-Deoxyadenosine + 2 Oxidized [2Fe-2S] ferredoxin (R12423, EC 2.8.1.8). Catalysed by lipoyl synthase: lipA (RVU70_16900).
(3) From the substrate of step 1: Octanoyl-[acp] => [Glycine cleavage system H]-N6-octanoyl-L-lysine. Octanoyl-[acp] + Glycine cleavage system H <=> [Glycine cleavage system H]-N6-octanoyl-L-lysine + Acyl-carrier protein (R12428, EC 2.3.1.181). Catalysed by lipoyl(octanoyl) transferase: lipB.
(4) [Glycine cleavage system H]-N6-octanoyl-L-lysine => Dihydrolipoylprotein. [Glycine cleavage system H]-N6-octanoyl-L-lysine + [Fe-S] cluster scaffold protein carrying a [4Fe-4S]2+ cluster + 2 S-Adenosyl-L-methionine + 2 Reduced [2Fe-2S] ferredoxin + 8 H+ <=> Dihydrolipoylprotein + [Fe-S] cluster scaffold protein + 2 Hydrogen sulfide + 4 Fe2+ + 2 L-Methionine + 2 5'-Deoxyadenosine + 2 Oxidized [2Fe-2S] ferredoxin (R12424, EC 2.8.1.8). Catalysed by lipoyl synthase: lipA.

## Further reactions
Pyruvate + Thiamin diphosphate => 2-(alpha-Hydroxyethyl)thiamine diphosphate. Pyruvate + Thiamin diphosphate <=> 2-(alpha-Hydroxyethyl)thiamine diphosphate + CO2 (R00014, EC 1.2.4.1). Catalysed by pyruvate dehydrogenase E1 component subunit alpha: pdhA (RVU70_16565).
2-(alpha-Hydroxyethyl)thiamine diphosphate + Enzyme N6-(lipoyl)lysine <=> [Dihydrolipoyllysine-residue acetyltransferase] S-acetyldihydrolipoyllysine + Thiamin diphosphate (R03270, EC 1.2.4.1). Catalysed by pyruvate dehydrogenase E1 component subunit alpha: pdhA.
[Dihydrolipoyllysine-residue acetyltransferase] S-acetyldihydrolipoyllysine => Acetyl-CoA + Enzyme N6-(dihydrolipoyl)lysine. Acetyl-CoA + Enzyme N6-(dihydrolipoyl)lysine <=> CoA + [Dihydrolipoyllysine-residue acetyltransferase] S-acetyldihydrolipoyllysine (R02569, EC 2.3.1.12). Catalysed by pyruvate dehydrogenase E2 component (dihydrolipoyllysine-residue acetyltransferase): RVU70_16575.
Glycine + Lipoylprotein <=> [Protein]-S8-aminomethyldihydrolipoyllysine + CO2 (R03425, EC 1.4.4.2). Catalysed by glycine cleavage system P protein (glycine dehydrogenase) subunit 1: gcvPA (RVU70_05425).
[Protein]-S8-aminomethyldihydrolipoyllysine + Tetrahydrofolate <=> Dihydrolipoylprotein + 5,10-Methylenetetrahydrofolate + Ammonia (R04125, EC 2.1.2.10). Catalysed by glycine cleavage system T protein (aminomethyltransferase): gcvT (RVU70_05415).
2-Oxoglutarate + Thiamin diphosphate => 3-Carboxy-1-hydroxypropyl-ThPP. 2-Oxoglutarate + Thiamin diphosphate <=> 3-Carboxy-1-hydroxypropyl-ThPP + CO2 (R00621, EC 1.2.4.2). Catalysed by 2-oxoglutarate dehydrogenase E1 component: RVU70_05450.
3-Carboxy-1-hydroxypropyl-ThPP + Enzyme N6-(lipoyl)lysine <=> [Dihydrolipoyllysine-residue succinyltransferase] S-succinyldihydrolipoyllysine + Thiamin diphosphate (R03316, EC 1.2.4.2). Catalysed by 2-oxoglutarate dehydrogenase E1 component: RVU70_05450.
Links Thiamin diphosphate + 3-Methyl-2-oxobutanoic acid and 2-Methyl-1-hydroxypropyl-ThPP. 3-Methyl-2-oxobutanoic acid + Thiamin diphosphate <=> 2-Methyl-1-hydroxypropyl-ThPP + CO2 (R07599, EC 1.2.4.4). Catalysed by 2-oxoisovalerate dehydrogenase E1 component subunit alpha: pdhA (RVU70_11640).
Links 2-Methyl-1-hydroxypropyl-ThPP + Enzyme N6-(lipoyl)lysine and Thiamin diphosphate + [Dihydrolipoyllysine-residue (2-methylpropanoyl)transferase] S-(2-methylpropanoyl)dihydrolipoyllysine. 2-Methyl-1-hydroxypropyl-ThPP + Enzyme N6-(lipoyl)lysine <=> [Dihydrolipoyllysine-residue (2-methylpropanoyl)transferase] S-(2-methylpropanoyl)dihydrolipoyllysine + Thiamin diphosphate (R07600, EC 1.2.4.4). Catalysed by 2-oxoisovalerate dehydrogenase E1 component subunit alpha: pdhA.
Links Thiamin diphosphate + 4-Methyl-2-oxopentanoate and 3-Methyl-1-hydroxybutyl-ThPP. 4-Methyl-2-oxopentanoate + Thiamin diphosphate <=> 3-Methyl-1-hydroxybutyl-ThPP + CO2 (R07601, EC 1.2.4.4). Catalysed by 2-oxoisovalerate dehydrogenase E1 component subunit alpha: pdhA.
Links 3-Methyl-1-hydroxybutyl-ThPP + Enzyme N6-(lipoyl)lysine and Thiamin diphosphate + [Dihydrolipoyllysine-residue (2-methylpropanoyl)transferase] S-(3-methylbutanoyl)dihydrolipoyllysine. 3-Methyl-1-hydroxybutyl-ThPP + Enzyme N6-(lipoyl)lysine <=> [Dihydrolipoyllysine-residue (2-methylpropanoyl)transferase] S-(3-methylbutanoyl)dihydrolipoyllysine + Thiamin diphosphate (R07602, EC 1.2.4.4). Catalysed by 2-oxoisovalerate dehydrogenase E1 component subunit alpha: pdhA.
Links Thiamin diphosphate + (S)-3-Methyl-2-oxopentanoic acid and 2-Methyl-1-hydroxybutyl-ThPP. (S)-3-Methyl-2-oxopentanoic acid + Thiamin diphosphate <=> 2-Methyl-1-hydroxybutyl-ThPP + CO2 (R07603, EC 1.2.4.4). Catalysed by 2-oxoisovalerate dehydrogenase E1 component subunit alpha: pdhA.
Links 2-Methyl-1-hydroxybutyl-ThPP + Enzyme N6-(lipoyl)lysine and Thiamin diphosphate + [Dihydrolipoyllysine-residue (2-methylpropanoyl)transferase] S-(2-methylbutanoyl)dihydrolipoyllysine. 2-Methyl-1-hydroxybutyl-ThPP + Enzyme N6-(lipoyl)lysine <=> [Dihydrolipoyllysine-residue (2-methylpropanoyl)transferase] S-(2-methylbutanoyl)dihydrolipoyllysine + Thiamin diphosphate (R07604, EC 1.2.4.4). Catalysed by 2-oxoisovalerate dehydrogenase E1 component subunit alpha: pdhA.
[Dihydrolipoyllysine-residue succinyltransferase] S-glutaryldihydrolipoyllysine => Enzyme N6-(dihydrolipoyl)lysine + Glutaryl-CoA. Glutaryl-CoA + Enzyme N6-(dihydrolipoyl)lysine <=> CoA + [Dihydrolipoyllysine-residue succinyltransferase] S-glutaryldihydrolipoyllysine (R02571, EC 2.3.1.61). Catalysed by 2-oxoglutarate dehydrogenase E2 component (dihydrolipoamide succinyltransferase): odhB (RVU70_05445).
[Dihydrolipoyllysine-residue succinyltransferase] S-succinyldihydrolipoyllysine => Succinyl-CoA + Enzyme N6-(dihydrolipoyl)lysine. Succinyl-CoA + Enzyme N6-(dihydrolipoyl)lysine <=> CoA + [Dihydrolipoyllysine-residue succinyltransferase] S-succinyldihydrolipoyllysine (R02570, EC 2.3.1.61). Catalysed by 2-oxoglutarate dehydrogenase E2 component (dihydrolipoamide succinyltransferase): odhB.

## Other genes on the map
gcvH (RVU70_05420): glycine cleavage system H protein [K02437]

The pathway described above: Lipoic acid metabolism - Methylocystis echinoides
KEGG pathway meci00785
Class: Metabolism > Metabolism of cofactors and vitamins

## Modules complete in this genome
Lipoic acid biosynthesis, plants and bacteria, octanoyl-ACP => dihydrolipoyl-E2/H (M00881)
